One subsystem of EMBL GEMs Rickettsia bellii RML369 C, a genome-scale metabolic model of Rickettsia bellii RML369 C: 6 reactions and 7 genes.
The model file names no subsystems; reactions are grouped by the subsystem or pathway that their identifiers have in BiGG, VMH, KEGG or MetaCyc, so a group may be only a fragment of its pathway.

reaction | equation | compartment | EC | gene rule | PMID
Alanyl aminopeptidase (cys-gly) | Cys-Gly + H2O → L-Cysteine + Glycine | cytosol | 3.4.13.18 | WP_011477041.1 or WP_011477609.1 | -
Cysteine desulfurase | L-Cysteine → L-Alanine + Sulfur | cytosol | - | WP_011477609.1 | -
Sulfate adenyltransferase | ATP + GTP + H2O + Sulfate → Adenosine 5'-phosphosulfate + GDP + Phosphate + Diphosphate | cytosol | 2.7.7.4 | WP_011477723.1 | -
Adenylyl-sulfate kinase | Adenosine 5'-phosphosulfate + ATP → ADP + H+ + 3'-Phosphoadenylyl sulfate | cytosol | 2.7.1.25 | WP_011477832.1 | -
Phosphoadenylyl-sulfate reductase (glutaredoxin) | Glutaredoxin (reduced) + 3'-Phosphoadenylyl sulfate → Glutaredoxin (oxidized) + 2 H+ + Adenosine 3',5'-bisphosphate + Sulfite | cytosol | 1.8.4.8 | WP_011477752.1 or WP_041804933.1 | -
3',5'-bisphosphate nucleotidase | H2O + Adenosine 3',5'-bisphosphate → AMP + Phosphate | cytosol | 3.1.3.7 | WP_011477308.1 | -

Subsystem: Cysteine Metabolism